Organism: Eragrostis curvula
Source: MapMan bin assignment (PLAZA 5.0)

Genes assigned to this bin (1):
- EJB05_19097

MapMan bin: Vesicle trafficking > post-Golgi trafficking > clathrin coated vesicle (CCV) machinery > AP-5 cargo adaptor complex > large subunit beta (AP5B)
Identifier: 22.3.1.6.2
Parent bin: Vesicle trafficking > post-Golgi trafficking > clathrin coated vesicle (CCV) machinery > AP-5 cargo adaptor complex
